Mureine biosynthesis in Faecalibaculum rodentium ALO17

Genome GCF_001564455.1 (Erysipelotrichia); 10 of 11 orthologous groups present.

- MurA, UDP-N-acetylglucosamine enolpyruvyl transferase (COG0766; EC 2.5.1.7): aalo17_RS03770 (WP_067555785.1, 421 aa)
- MurB, UDP-N-acetylmuramate dehydrogenase (COG0812; 1.3.1.98): aalo17_RS07715 (WP_067557797.1, 300 aa), aalo17_RS11345 (WP_158507798.1, 315 aa)
- MurC, UDP-N-acetylmuramate-alanine ligase (COG0773; EC 6.3.2.8): aalo17_RS04890 (WP_067556284.1, 440 aa)
- MurD, UDP-N-acetylmuramoylalanine-D-glutamate ligase (COG0771; EC 6.3.2.9): aalo17_RS05885 (WP_067556836.1, 433 aa)
- MurE, UDP-N-acetylmuramyl tripeptide synthase (COG0769; EC 6.3.2.13): aalo17_RS05420 (WP_067556580.1, 480 aa), aalo17_RS05595 (WP_067556652.1, 439 aa)
- Rfe, UDP-N-acetylmuramyl pentapeptide phosphotransferase/UDP-N-acetylglucosamine-1-phosphate transferase (COG0472; EC 2.7.8.13): aalo17_RS05890 (WP_067556839.1, 327 aa), aalo17_RS12000 (WP_067559872.1, 354 aa)
- MurG, UDP-N-acetylglucosamine:LPS N-acetylglucosamine transferase (COG0707; EC 2.4.1.227): aalo17_RS02650 (WP_067555247.1, 374 aa), aalo17_RS07720 (WP_067557800.1, 363 aa)
- MurI, Glutamate racemase (COG0796; EC 5.1.1.3): aalo17_RS07565 (WP_067557710.1, 254 aa)
- DdlA, D-alanine-D-alanine ligase (COG1181; EC 6.3.2.4): aalo17_RS13110 (WP_067560257.1, 352 aa)
- Alr, Alanine racemase (COG0787; EC 5.1.1.1): aalo17_RS11025 (WP_082743394.1, 399 aa)
Not found in this genome: MurF (COG0770)
